One subsystem of KBase model GCF_001708485.1, a genome-scale metabolic model of Pseudomonas lurida: 16 reactions and 24 genes.
The model file names no subsystems; reactions are grouped by the subsystem or pathway that their identifiers have in BiGG, VMH, KEGG or MetaCyc, so a group may be only a fragment of its pathway.

1. 5-Amino-2-oxopentanoate:2-oxoglutarate aminotransferase, EC 2.6.1.9
   2-Oxoglutarate + L-histidinol-phosphate <=> L-Glutamate + imidazole acetol-phosphate  (cytosol)
   Genes: A7318_RS21695 and A7318_RS07260 and A7318_RS03860
   KEGG R03243

2. N-Formyl-L-glutamate amidohydrolase, EC 3.5.1.68
   H2O + N-Formyl-L-glutamate <=> L-Glutamate + Formate  (cytosol)
   Genes: A7318_RS01130
   KEGG R00525

3. 1-(5-phospho-D-ribosyl)-ATP:diphosphate phospho-alpha-D-ribosyl-transferase, EC 2.4.2.17
   ATP + PRPP => PPi + H+ + Phosphoribosyl-ATP  (cytosol)
   Genes: A7318_RS03850 or A7318_RS02425
   KEGG R01071

4. Phosphoribosyl-ATP pyrophosphohydrolase, EC 3.6.1.31
   H2O + Phosphoribosyl-ATP => PPi + 2 H+ + Phosphoribosyl-AMP  (cytosol)
   Genes: A7318_RS27175 and A7318_RS01655 and A7318_RS01650
   KEGG R04035

5. 1-(5-phospho-D-ribosyl)-AMP 1,6-hydrolase, EC 3.5.4.19
   H2O + Phosphoribosyl-AMP <=> phosphoribosylformiminoaicar-phosphate  (cytosol)
   Genes: A7318_RS27175 and A7318_RS01655 and A7318_RS01650
   KEGG R04037

6. N-(5'-Phospho-D-ribosylformimino)-5-amino-1- (5''-phospho-D-ribosyl)-4-imidazolecarboxamide ketol-isomerase, EC 5.3.1.16
   H+ + phosphoribosylformiminoaicar-phosphate <=> phosphoribulosylformimino-AICAR-phosphate  (cytosol)
   Genes: A7318_RS00940
   KEGG R04640

7. Imidazole-glycerol-3-phosphate synthase, EC 2.4.2.-, 4.1.3.-, 4.3.2.10
   L-Glutamine + phosphoribulosylformimino-AICAR-phosphate => L-Glutamate + 2 H+ + D-erythro-imidazol-glycerol-phosphate + AICAR  (cytosol)
   Genes: A7318_RS00930 and A7318_RS00945
   KEGG R04558

8. D-erythro-1-(Imidazol-4-yl)glycerol 3-phosphate hydro-lyase, EC 4.2.1.19
   D-erythro-imidazol-glycerol-phosphate => H2O + imidazole acetol-phosphate  (cytosol)
   Genes: A7318_RS00925
   KEGG R03457

9. L-Histidinol-phosphate phosphohydrolase, EC 3.1.3.15
   H2O + L-histidinol-phosphate => Phosphate + L-Histidinol  (cytosol)
   Genes: A7318_RS27460
   KEGG R03013

10. L-Histidinol:NAD+ oxidoreductase, EC 1.1.1.23
   NAD + L-Histidinol <=> NADH + H+ + L-Histidinal  (cytosol)
   Genes: A7318_RS03855
   KEGG R03012

11. L-Histidinal:NAD+ oxidoreductase, EC 1.1.1.23
   H2O + NAD + L-Histidinal => NADH + 2 H+ + L-Histidine  (cytosol)
   Genes: A7318_RS03855
   KEGG R01163

12. L-histidine ammonia-lyase (urocanate-forming), EC 4.3.1.3
   L-Histidine => NH3 + Urocanate  (cytosol)
   Genes: A7318_RS01110 and A7318_RS01115 and A7318_RS20985
   KEGG R01168

13. 4,5-Dihydro-4-oxo-5-imidazolepropanoate hydro-lyase, EC 4.2.1.49
   H+ + 4-Imidazolone-5-propanoate <=> H2O + Urocanate  (cytosol)
   Genes: A7318_RS01085
   KEGG R02914

14. 4-imidazolone-5-propanoate amidohydrolase, EC 3.5.2.7
   H2O + H+ + 4-Imidazolone-5-propanoate => N-Formimino-L-glutamate  (cytosol)
   Genes: A7318_RS01125
   KEGG R02288

15. N-Formimino-L-glutamate iminohydrolase, EC 3.5.3.13
   H2O + N-Formimino-L-glutamate <=> NH3 + N-Formyl-L-glutamate  (cytosol)
   Genes: A7318_RS01070
   KEGG R02286

16. Imidazole acetaldehyde:NAD+ oxidoreductase, EC 1.2.1.3
   H2O + NAD + Imidazole acetaldehyde => NADH + 2 H+ + 4-Imidazoleacetate  (cytosol)
   Genes: A7318_RS26600 and A7318_RS24100 and A7318_RS25665
   KEGG R04065

Genes: A7318_RS21695, A7318_RS07260, A7318_RS03860, A7318_RS01110, A7318_RS01115, A7318_RS20985, A7318_RS01070, A7318_RS03850, A7318_RS02425, A7318_RS27460, A7318_RS03855, A7318_RS01130, A7318_RS27175, A7318_RS01655, A7318_RS01650, A7318_RS00940, A7318_RS01125, A7318_RS00930, A7318_RS00945, A7318_RS26600, A7318_RS24100, A7318_RS25665, A7318_RS01085, A7318_RS00925

Subsystem: Histidine metabolism